A KEGG organism pathway
Organism: Papio anubis (olive baboon) (Eukaryotes > Animals > Mammals > Primates)
Derived from the reference map by orthology, which does not show that the pathway is active here.

Interactions and regulation (reference wiring, genes placed by orthology):
  TNFRSF1A activates NSMAF and TRADD.
  TRADD activates TRAF2.
  TRAF2 indirectly activates SPHK2/SPHK1.
  NSMAF activates SMPD2.
  Peroxynitrite indirectly activates SMPD1.
  Adenosine activates ADORA1/BDKRB2/OPRD1.
  ADORA1/BDKRB2/OPRD1 activates GNAI3/GNAI2/GNAI1.
  GNAI3/GNAI2/GNAI1 activates PLCB1 group (PLCB1, PLCB4, PLCB2, PLCB3).
  PLCB1 group indirectly activates PRKCE.
  PRKCE activates SPHK2/SPHK1.
  FCER1A/MS4A2/FCER1G binds FYN.
  FYN activates GAB2.
  GAB2 activates PIK3CD group (PIK3CD, PIK3CA, PIK3CB, PIK3R1, PIK3R3, PIK3R2).
  PIK3CD group activates Phosphatidylinositol-3,4,5-trisphosphate.
  Phosphatidylinositol-3,4,5-trisphosphate activates PLD2/PLD1.
  PLD2/PLD1 activates SPHK2/SPHK1.
  N-Acylsphingosine activates CTSD, MAP3K5, PRKCZ and PPP2CB group (PPP2CB, PPP2CA, PPP2R1A, PPP2R1B, PPP2R2D, PPP2R2C, PPP2R2B, PPP2R3C, PPP2R3A, PPP2R5B, PPP2R5E, PPP2R5A, PPP2R5C, PPP2R5D, 101017040 [PPP2R2], 116272968 [PPP2R2], 100997528 [PPP2R5]).
  MAP3K5 activates MAPK10/MAPK8/MAPK9 and MAPK12 group (MAPK12, MAPK11, MAPK14, MAPK13).
  MAPK12 group inhibits AKT2/AKT3/AKT1.
  AKT2/AKT3/AKT1 activates BCL2.
  BCL2 binds TP53.
  CTSD indirectly activates BID.
  PRKCZ inhibits AKT2/AKT3/AKT1.
  PPP2CB group inhibits AKT2/AKT3/AKT1 and BCL2 by dephosphorylation.
  KNG1 activates ADORA1/BDKRB2/OPRD1.
  MAPK3/MAPK1 activates SPHK2/SPHK1.
  Sphingosine 1-phosphate activates S1PR1, S1PR2, S1PR3, S1PR4 and S1PR5.
  S1PR2 activates GNAI3/GNAI2/GNAI1, GNAQ and GNA12/GNA13.
  GNAI3/GNAI2/GNAI1 activates HRAS/KRAS/NRAS and PIK3CD group.
  HRAS/KRAS/NRAS activates RAF1.
  RAF1 activates MAP2K1/MAP2K2 by phosphorylation.
  MAP2K1/MAP2K2 activates MAPK3/MAPK1 by phosphorylation.
  PIK3CD group activates RAC1/RAC2/RAC3.
  Phosphatidylinositol-3,4,5-trisphosphate activates PDPK1.
  PDPK1 activates AKT2/AKT3/AKT1.
  AKT2/AKT3/AKT1 activates NOS3 by phosphorylation.
  NOS3 activates Nitric oxide.
  PLCB1 group activates D-myo-Inositol 1,4,5-trisphosphate and Diacylglycerol.
  Diacylglycerol activates PRKCA/PRKCB/PRKCG.
  GNAQ activates PLCB1 group.
  GNA12/GNA13 activates RHOA.
  RHOA activates ROCK1/ROCK2.
  ROCK1/ROCK2 activates PTEN and NFKB1/RELA.
  S1PR1 activates GNAI3/GNAI2/GNAI1.
  S1PR5 activates GNAI3/GNAI2/GNAI1 and GNA12/GNA13.
  S1PR3 activates GNAI3/GNAI2/GNAI1, GNAQ and GNA12/GNA13.
  S1PR4 activates GNAI3/GNAI2/GNAI1 and GNA12/GNA13.

Genes:
  SPTLC1 (100999407): serine palmitoyltransferase 1 isoform X1 [K00654; EC 2.3.1.50]
  SPTLC3 (101008779): serine palmitoyltransferase 3 isoform X1 [K00654; EC 2.3.1.50]
  SPTLC2 (101013345): serine palmitoyltransferase 2 [K00654; EC 2.3.1.50]
  PIK3CD (101002278): LOW QUALITY PROTEIN: phosphatidylinositol 4,5-bisphosphate 3-kinase catalytic subunit delta isoform [K00922; EC 2.7.1.153]
  PIK3CA (101004976): phosphatidylinositol 4,5-bisphosphate 3-kinase catalytic subunit alpha isoform isoform X1 [K00922; EC 2.7.1.153]
  PIK3CB (101008699): phosphatidylinositol 4,5-bisphosphate 3-kinase catalytic subunit beta isoform isoform X1 [K00922; EC 2.7.1.153]
  PTEN (101016586): phosphatidylinositol 3,4,5-trisphosphate 3-phosphatase and dual-specificity protein phosphatase PTEN isoform X1 [K01110; EC 3.1.3.16, 3.1.3.48, 3.1.3.67]
  PLD2 (101017925): phospholipase D2 isoform X2 [K01115; EC 3.1.4.4]
  PLD1 (101018997): phospholipase D1 isoform X1 [K01115; EC 3.1.4.4]
  CTSD (100137367): cathepsin D precursor [K01379; EC 3.4.23.5]
  ACER2 (100999041): alkaline ceramidase 2 isoform X1 [K01441; EC 3.5.1.23]
  ACER1 (100999921): alkaline ceramidase 1 isoform X2 [K01441; EC 3.5.1.23]
  SGPL1 (101013622): sphingosine-1-phosphate lyase 1 isoform X1 [K01634; EC 4.1.2.27]
  BCL2 (101026183): apoptosis regulator Bcl-2 isoform X3 [K02161]
  NFKB1 (101026781): nuclear factor NF-kappa-B p105 subunit isoform X6 [K02580]
  PIK3R1 (100510873): phosphatidylinositol 3-kinase regulatory subunit alpha isoform X4 [K02649]
  PIK3R3 (101002971): phosphatidylinositol 3-kinase regulatory subunit gamma isoform X1 [K02649]
  PIK3R2 (101009981): phosphatidylinositol 3-kinase regulatory subunit beta [K02649]
  PRKCA (101016532): protein kinase C alpha type isoform X4 [K02677; EC 2.7.11.13]
  HRAS (101002992): GTPase HRas isoform X2 [K02833]
  TNFRSF1A (101013835): tumor necrosis factor receptor superfamily member 1A [K03158]
  TRADD (101006641): tumor necrosis factor receptor type 1-associated DEATH domain protein isoform X2 [K03171]
  TRAF2 (101017914): LOW QUALITY PROTEIN: TNF receptor-associated factor 2 [K03173; EC 2.3.2.27]
  PPP2R1A (101000613): serine/threonine-protein phosphatase 2A 65 kDa regulatory subunit A alpha isoform [K03456]
  PPP2R1B (101003925): serine/threonine-protein phosphatase 2A 65 kDa regulatory subunit A beta isoform isoform X4 [K03456]
  KNG1 (101012078): kininogen-1 isoform X2 [K03898]
  BDKRB2 (101014305): B2 bradykinin receptor [K03916]
  OPRD1 (101014692): delta-type opioid receptor [K04213]
  ADORA1 (101000554): adenosine receptor A1 [K04265]
  S1PR1 (101013750): sphingosine 1-phosphate receptor 1 [K04288]
  S1PR3 (101023696): sphingosine 1-phosphate receptor 3 [K04290]
  S1PR2 (101017954): sphingosine 1-phosphate receptor 2 [K04292]
  S1PR4 (101020320): sphingosine 1-phosphate receptor 4 [K04293]
  S1PR5 (101026189): sphingosine 1-phosphate receptor 5 [K04295]
  GNA12 (101015317): guanine nucleotide-binding protein subunit alpha-12 isoform X1 [K04346]
  PPP2R2D (101011219): serine/threonine-protein phosphatase 2A 55 kDa regulatory subunit B delta isoform isoform X1 [K04354]
  101017040: serine/threonine-protein phosphatase 2A 55 kDa regulatory subunit B alpha isoform [K04354]
  PPP2R2C (101020551): protein phosphatase 2, regulatory subunit B, gamma isoform X1 [K04354]
  PPP2R2B (101020796): serine/threonine-protein phosphatase 2A 55 kDa regulatory subunit B beta isoform isoform X6 [K04354]
  116272968: serine/threonine-protein phosphatase 2A 55 kDa regulatory subunit B alpha isoform [K04354]
  RAF1 (101009029): RAF proto-oncogene serine/threonine-protein kinase isoform X1 [K04366; EC 2.7.11.1]
  MAP2K1 (101008394): dual specificity mitogen-activated protein kinase kinase 1 isoform X1 [K04368; EC 2.7.12.2]
  MAP2K2 (101004074): dual specificity mitogen-activated protein kinase kinase 2 isoform X1 [K04369; EC 2.7.12.2]
  MAPK3 (101006756): mitogen-activated protein kinase 3 isoform X1 [K04371; EC 2.7.11.24]
  MAPK1 (101012041): mitogen-activated protein kinase 1 [K04371; EC 2.7.11.24]
  PPP2CB (101011206): serine/threonine-protein phosphatase 2A catalytic subunit beta isoform [K04382; EC 3.1.3.16]
  PPP2CA (101021745): serine/threonine-protein phosphatase 2A catalytic subunit alpha isoform [K04382; EC 3.1.3.16]
  RAC1 (101003935): ras-related C3 botulinum toxin substrate 1 isoform X1 [K04392]
  MAP3K5 (101002917): mitogen-activated protein kinase kinase kinase 5 isoform X1 [K04426; EC 2.7.11.25]
  MAPK10 (101005010): mitogen-activated protein kinase 10 isoform X3 [K04440; EC 2.7.11.24]
  MAPK8 (101019884): mitogen-activated protein kinase 8 isoform X1 [K04440; EC 2.7.11.24]
  MAPK9 (101022320): mitogen-activated protein kinase 9 isoform X1 [K04440; EC 2.7.11.24]
  MAPK12 (101001103): mitogen-activated protein kinase 12 isoform X2 [K04441; EC 2.7.11.24]
  MAPK11 (101002393): mitogen-activated protein kinase 11 [K04441; EC 2.7.11.24]
  MAPK14 (101024189): mitogen-activated protein kinase 14 isoform X1 [K04441; EC 2.7.11.24]
  MAPK13 (101024771): mitogen-activated protein kinase 13 [K04441; EC 2.7.11.24]
  TP53 (101006608): cellular tumor antigen p53 [K04451]
  AKT2 (100381179): RAC-beta serine/threonine-protein kinase [K04456; EC 2.7.11.1]
  AKT3 (100997634): RAC-gamma serine/threonine-protein kinase isoform X1 [K04456; EC 2.7.11.1]
  AKT1 (101000402): RAC-alpha serine/threonine-protein kinase isoform X1 [K04456; EC 2.7.11.1]
  RHOA (101023586): transforming protein RhoA isoform X1 [K04513]
  ROCK1 (100997671): rho-associated protein kinase 1 isoform X2 [K04514; EC 2.7.11.39]
  GNAI3 (101011013): guanine nucleotide-binding protein G(i) subunit alpha [K04630]
  GNAI2 (101011251): guanine nucleotide-binding protein G(i) subunit alpha-2 isoform X1 [K04630]
  GNAI1 (101020528): guanine nucleotide-binding protein G(i) subunit alpha-1 isoform X1 [K04630]
  GNAQ (101024177): guanine nucleotide-binding protein G(q) subunit alpha isoform X2 [K04634]
  GNA13 (101010815): guanine nucleotide-binding protein subunit alpha-13 isoform X1 [K04639]
  CERS1 (101023016): ceramide synthase 1 [K04710; EC 2.3.1.299]
  DEGS1 (101020274): sphingolipid delta(4)-desaturase DES1 isoform X2 [K04712; EC 1.14.19.17, 1.14.18.5]
  DEGS2 (101026219): sphingolipid delta(4)-desaturase/C4-monooxygenase DES2 [K04712; EC 1.14.19.17, 1.14.18.5]
  SGMS1 (101011331): phosphatidylcholine:ceramide cholinephosphotransferase 1 [K04714; EC 2.7.8.27, 2.7.8.48, 3.1.4.62]
  SGMS2 (101015814): phosphatidylcholine:ceramide cholinephosphotransferase 2 [K04714; EC 2.7.8.27, 2.7.8.48, 3.1.4.62]
  SGPP1 (101009539): sphingosine-1-phosphate phosphatase 1 [K04716; EC 3.1.3.114]
  SGPP2 (101016966): sphingosine-1-phosphate phosphatase 2 [K04717; EC 3.1.3.114]
  SPHK2 (101010713): sphingosine kinase 2 isoform X1 [K04718; EC 2.7.1.91]
  SPHK1 (101020308): sphingosine kinase 1 isoform X3 [K04718; EC 2.7.1.91]
  BID (101008656): BH3-interacting domain death agonist isoform X1 [K04726]
  RELA (101017078): transcription factor p65 isoform X1 [K04735]
  ABCC1 (101003381): multidrug resistance-associated protein 1 isoform X1 [K05665; EC 7.6.2.3]
  FYN (101003717): tyrosine-protein kinase Fyn isoform X1 [K05703; EC 2.7.10.2]
  PLCB1 (100998763): 1-phosphatidylinositol 4,5-bisphosphate phosphodiesterase beta-1 isoform X1 [K05858; EC 3.1.4.11]
  PLCB4 (100999120): 1-phosphatidylinositol 4,5-bisphosphate phosphodiesterase beta-4 isoform X5 [K05858; EC 3.1.4.11]
  PLCB2 (101010000): 1-phosphatidylinositol 4,5-bisphosphate phosphodiesterase beta-2 isoform X4 [K05858; EC 3.1.4.11]
  PLCB3 (101012903): 1-phosphatidylinositol 4,5-bisphosphate phosphodiesterase beta-3 [K05858; EC 3.1.4.11]
  PDPK1 (101006436): 3-phosphoinositide-dependent protein kinase 1 [K06276; EC 2.7.11.1]
  KRAS (101017528): GTPase KRas isoform X2 [K07827]
  NRAS (101026253): GTPase NRas isoform X2 [K07828]
  RAC2 (101016465): ras-related C3 botulinum toxin substrate 2 isoform X1 [K07860]
  RAC3 (101011983): ras-related C3 botulinum toxin substrate 3 isoform X2 [K07861]
  FCER1G (101004255): high affinity immunoglobulin epsilon receptor subunit gamma [K07983]
  FCER1A (101003446): high affinity immunoglobulin epsilon receptor subunit alpha [K08089]
  MS4A2 (101014234): high affinity immunoglobulin epsilon receptor subunit beta [K08090]
  GAB2 (101021815): GRB2-associated-binding protein 2 isoform X2 [K08091]
  PPP2R3C (101020710): serine/threonine-protein phosphatase 2A regulatory subunit B'' subunit gamma isoform X1 [K11583]
  PPP2R3A (101021204): serine/threonine-protein phosphatase 2A regulatory subunit B'' subunit alpha isoform X1 [K11583]
  PPP2R5B (100137475): serine/threonine-protein phosphatase 2A 56 kDa regulatory subunit beta isoform [K11584]
  100997528: serine/threonine-protein phosphatase 2A 56 kDa regulatory subunit gamma isoform [K11584]
  PPP2R5E (101006765): serine/threonine-protein phosphatase 2A 56 kDa regulatory subunit epsilon isoform isoform X1 [K11584]
  PPP2R5A (101007684): serine/threonine-protein phosphatase 2A 56 kDa regulatory subunit alpha isoform isoform X1 [K11584]
  PPP2R5C (101010611): serine/threonine-protein phosphatase 2A 56 kDa regulatory subunit gamma isoform isoform X1 [K11584]
  PPP2R5D (101011174): serine/threonine-protein phosphatase 2A 56 kDa regulatory subunit delta isoform [K11584]
  ASAH1 (101008527): acid ceramidase isoform X3 [K12348; EC 3.5.1.23]
  ASAH2 (101010146): neutral ceramidase isoform X1 [K12349; EC 3.5.1.23]
  SMPD1 (101012074): sphingomyelin phosphodiesterase [K12350; EC 3.1.4.12]
  SMPD2 (101018438): sphingomyelin phosphodiesterase 2 [K12351; EC 3.1.4.12]
  NOS3 (101024888): LOW QUALITY PROTEIN: nitric oxide synthase, endothelial [K13242; EC 1.14.13.39]
  ROCK2 (101003099): rho-associated protein kinase 2 isoform X5 [K17388; EC 2.7.11.39]
  PRKCE (101022026): protein kinase C epsilon type isoform X2 [K18050; EC 2.7.11.13]
  PRKCZ (101020378): protein kinase C zeta type [K18952; EC 2.7.11.13]
  NSMAF (101004927): factor associated with neutral sphingomyelinase activation [K18953]
  PRKCB (101009865): protein kinase C beta type isoform X1 [K19662; EC 2.7.11.13]
  PRKCG (100137333): protein kinase C gamma type [K19663; EC 2.7.11.13]
  CERS5 (101007470): ceramide synthase 5 isoform X1 [K23727; EC 2.3.1.291]
  CERS6 (101010164): ceramide synthase 6 isoform X1 [K23727; EC 2.3.1.291]
  CERS4 (101008992): ceramide synthase 4 [K24621; EC 2.3.1.297]
  CERS2 (101026254): ceramide synthase 2 [K24621; EC 2.3.1.297]
  CERS3 (101007923): ceramide synthase 3 [K24622; EC 2.3.1.297, 2.3.1.298]
  SPTSSB (101012324): serine palmitoyltransferase small subunit [K26384]
  SPTSSA (110743178): serine palmitoyltransferase small subunit [K26384]

Name of this pathway: Sphingolipid signaling pathway - Papio anubis (olive baboon)
KEGG pathway panu04071
Class: Environmental Information Processing > Signal transduction
